238.47 (emmamglass/ProbioticsAndWomensHealth): Glucosinolate biosynthesis
Organism: Elizabethkingia meningoseptica
7 reactions and 2 genes.
The model file names no subsystems; reactions are grouped by the subsystem or pathway that their identifiers have in BiGG, VMH, KEGG or MetaCyc, so a group may be only a fragment of its pathway.
Identifiers like emg:BBD33_11530 are KEGG genes, often of other species, which seem to stand in for this genome's matching genes.

- L-Methionine + 2-Oxo acid <=> 4-methylthio 2-oxobutyrate + L-Amino acid in the cytosol. L-methionine:2-oxo-acid aminotransferase (EC 2.6.1.-, 2.6.1.88), encoded by emg:BBD33_11530.
- 2-(2'-Methylthio)ethylmalate <=> 3-(2'-Methylthio)ethylmalate in the cytosol. 2-(2'-methylthio)ethylmalate hydroxymutase (EC 5.4.4.-), encoded by emg:BBD33_10120.
- 2-(7'-Methylthio)heptylmalate <=> 3-(7'-Methylthio)heptylmalate in the cytosol. 2-(3'-methylthio)heptylmalate hydroxymutase (EC 5.4.4.-), encoded by emg:BBD33_10120.
- 2-(4'-Methylthio)butylmalate <=> 3-(4'-Methylthio)butylmalate in the cytosol. 2-(3'-methylthio)butylmalate hydroxymutase (EC 5.4.4.-), encoded by emg:BBD33_10120.
- 2-(5'-Methylthio)pentylmalate <=> 3-(5'-Methylthio)pentylmalate in the cytosol. 2-(3'-methylthio)pentylmalate hydroxymutase (EC 5.4.4.-), encoded by emg:BBD33_10120.
- 2-(6'-Methylthio)hexylmalate <=> 3-(6'-Methylthio)hexylmalate in the cytosol. 2-(3'-methylthio)hexylmalate hydroxymutase (EC 5.4.4.-), encoded by emg:BBD33_10120.
- 2-(3'-Methylthio)propylmalate <=> 3-(3'-Methylthio)propylmalate in the cytosol. 2-(3'-methylthio)propylmalate hydroxymutase (EC 5.4.4.-), encoded by emg:BBD33_10120.